Longevity regulating pathway - multiple species - Drosophila melanogaster (fruit fly)
KEGG pathway dme04213
Organism: Drosophila melanogaster (fruit fly) (Eukaryotes > Animals > Insects > Diptera)
Genes are placed on KEGG's reference pathway by orthology. The organism may not use every step.
Class: Organismal Systems > Aging

Aging is a complex process of accumulation of molecular, cellular, and organ damage, leading to loss of function and increased vulnerability to disease and death. Despite the complexity of aging, recent work has shown that dietary restriction (DR) and genetic down-regulation of nutrient-sensing pathways, namely IIS (insulin/insulin-like growth factor signalling) and TOR (target-of- rapamycin) can substantially increase healthy life span of laboratory model organisms. These nutrient signaling pathways are conserved in various organisms. In worms, flies, and mammals, DR reduces signalling through IIS/TOR pathways, deactivating the PI3K/Akt/TOR intracellular signalling cascade and consequently activating the antiaging FOXO family transcription factor(s). In yeast, the effects of DR on life- span extension are associated with reduced activities of the TOR/Sch9 and Ras/PKA pathways and require the serine-threonine kinase Rim15 and transcription factors Gis1 and Msn2/4. These transcription factors (FOXO, DAF-16, Gis1, and Msn2/4) transactivate genes involved in resistance to oxidative stress, energy metabolism, DNA damage repair, glucose metabolism, autophagy and protection of proteins by chaperones.

Interactions and regulation:
Key: -> activation, -| inhibition, => induced expression, =| repressed expression, --- binding, -+- dissociation, ..> indirect effect, -/- lost interaction, ... state change.
Ilp6 -> InR
InR -> Ras85D
Ras85D -> Pi3K21B/Pi3K92E
Pi3K21B/Pi3K92E -> Phosphatidylinositol-3,4,5-trisphosphate
Phosphatidylinositol-3,4,5-trisphosphate -> Akt
Akt -> Ac78C group (Ac78C, Ac76E, Ac13E, rut)
Akt -| foxo (phosphorylation)
Akt -> raptor/mTor (phosphorylation)
Akt -> SNF4Agamma/AMPKalpha/alc (indirect effect)
Ac78C group -> 3',5'-Cyclic AMP
3',5'-Cyclic AMP -> Pka-C2/Pka-C1
Pka-C2/Pka-C1 -| foxo (phosphorylation)
foxo => Sod2; Cat/CatB; Atg5
SNF4Agamma/AMPKalpha/alc -| raptor/mTor
raptor/mTor -> S6k (phosphorylation)
chico -> Pi3K21B/Pi3K92E
Ilp7 group (Ilp7, Ilp6, Ilp3, Ilp1, Ilp5, Ilp4, Ilp2) -> InR
InR -> chico; Pi3K21B/Pi3K92E
foxo => Sod1 group (Sod1, Sodq, Sod2, Sod3); Hsp70Ab group (Hsp70Ab, Hsp70Bb, Hsp70Aa, Hsp70Ba, Hsc70-4, l(2)efl, Hsp68, Hsp70Bbb, Hsp70Bc, Hsc70-2, Hsc70-1)
raptor/mTor -| Thor
Thor => Sod1 group; Hsp70Ab group
Sirt1 -> foxo
HDAC1 -| Sirt1 (indirect effect)
chico -> Pi3K92E
Pi3K92E -> Phosphatidylinositol-3,4,5-trisphosphate
S6k -| fkh
fkh => Sod2; Cat/CatB
Ras85D -> Lap1 group (Lap1, Ac3, ACXB, ACXA, CG32301, 3L:<2248635..>2252729 CG32305, ACXD, ACXC)
Lap1 group -> 3',5'-Cyclic AMP

Genes:
fkh (Dmel_CG10002): fork head, isoform B [K08035]
S6k (Dmel_CG10539): ribosomal protein S6 kinase, isoform B [K04688; EC 2.7.11.1]
Ac78C (Dmel_CG10564): adenylyl cyclase 78C, isoform B [K08048; EC 4.6.1.1]
Sod1 (Dmel_CG11793): superoxide dismutase 1 [K04565; EC 1.15.1.1]
Pka-C2 (Dmel_CG12066): protein kinase, cAMP-dependent, catalytic subunit 2, isoform B [K04345; EC 2.7.11.11]
Ilp7 (Dmel_CG13317): Insulin-like peptide 7 [K19805]
Ilp6 (Dmel_CG14049): Insulin-like peptide 6, isoform B [K05459]
Ilp3 (Dmel_CG14167): Insulin-like peptide 3 [K04526]
Ilp1 (Dmel_CG14173): Insulin-like peptide 1 [K04526]
Ac3 (Dmel_CG1506): adenylate cyclase 3, isoform C [K08043; EC 4.6.1.1]
Atg5 (Dmel_CG1643): Autophagy-related 5 [K08339]
ACXB (Dmel_CG17174): adenylyl cyclase X B [K01768; EC 4.6.1.1]
ACXA (Dmel_CG17176): adenylyl cyclase X A, isoform C [K01768; EC 4.6.1.1]
ACXE (Dmel_CG17178): adenylyl cyclase X E [K01768; EC 4.6.1.1]
InR (Dmel_CG18402): Insulin-like receptor, isoform B [K05087; EC 2.7.10.1]
Hsp70Ab (Dmel_CG18743): heat shock protein 70 Ab [K03283]
Pi3K21B (Dmel_CG2699): Pi3K21B, isoform C [K02649]
AMPKalpha (Dmel_CG3051): AMP-activated protein kinase alpha subunit, isoform A [K07198; EC 2.7.11.31]
Hsp70Bb (Dmel_CG31359): heat shock protein 70 Bb [K03283]
Hsp70Aa (Dmel_CG31366): heat shock protein 70 Aa [K03283]
foxo (Dmel_CG3143): forkhead box, sub-group O, isoform C [K09408]
Hsp70Ba (Dmel_CG31449): heat shock protein 70 Ba [K03283]
CG32301 (Dmel_CG32301): uncharacterized protein, isoform B [K01768; EC 4.6.1.1]
3L:<2248635..>2252729 CG32305 (Dmel_CG32305): uncharacterized protein [K01768; EC 4.6.1.1]
Ilp5 (Dmel_CG33273): Insulin-like peptide 5 [K04526]
Akt (Dmel_CG4006): Akt kinase, isoform C [K04456; EC 2.7.11.1]
Pi3K92E (Dmel_CG4141): phosphatidylinositol 3-kinase 92E, isoform C [K00922; EC 2.7.1.153]
Hsc70-4 (Dmel_CG4264): heat shock protein 70 cognate 4, isoform G [K03283]
raptor (Dmel_CG4320): raptor, isoform C [K07204]
Pka-C1 (Dmel_CG4379): protein kinase, cAMP-dependent, catalytic subunit 1, isoform D [K04345; EC 2.7.11.11]
l(2)efl (Dmel_CG4533): lethal (2) essential for life, isoform C [K09542]
mTor (Dmel_CG5092): mechanistic target of rapamycin, isoform A [K07203; EC 2.7.11.1]
Sirt1 (Dmel_CG5216): sirtuin 1 [K11411; EC 2.3.1.286]
Hsp68 (Dmel_CG5436): heat shock protein 68 [K03283]
chico (Dmel_CG5686): chico, isoform B [K16172]
ACXD (Dmel_CG5712): adenylyl cyclase X D, isoform B [K01768; EC 4.6.1.1]
Hsp70Bbb (Dmel_CG5834): heat shock protein 70 Bbb [K03283]
Sodq (Dmel_CG5948): sodesque, isoform B [K04565; EC 1.15.1.1]
ACXC (Dmel_CG5983): adenylyl cyclase X C, isoform B [K01768; EC 4.6.1.1]
Hsp70Bc (Dmel_CG6489): heat shock protein 70 Bc [K03283]
Ilp4 (Dmel_CG6736): Insulin-like peptide 4 [K04526]
Cat (Dmel_CG6871): catalase [K03781; EC 1.11.1.6]
HDAC1 (Dmel_CG7471): histone deacetylase 1 [K06067; EC 3.5.1.98]
Hsc70-2 (Dmel_CG7756): heat shock protein 70 cognate 2 [K03283]
Ac76E (Dmel_CG7978): adenylyl cyclase 76E, isoform A [K08042; EC 4.6.1.1]
alc (Dmel_CG8057): alicorn, isoform A [K07199]
Ilp2 (Dmel_CG8167): Insulin-like peptide 2 [K04526]
Thor (Dmel_CG8846): thor, isoform B [K18644]
Sod2 (Dmel_CG8905): superoxide dismutase 2 (Mn), isoform B [K04564; EC 1.15.1.1]
Hsc70-1 (Dmel_CG8937): heat shock protein 70 cognate 1, isoform A [K03283]
Sod3 (Dmel_CG9027): superoxide dismutase 3, isoform F [K04565; EC 1.15.1.1]
Ac13E (Dmel_CG9210): adenylyl cyclase 13E, isoform B [K08049; EC 4.6.1.1]
CatB (Dmel_CG9314): catalase B, isoform C [K03781; EC 1.11.1.6]
Ras85D (Dmel_CG9375): Ras oncogene at 85D [K07827]
rut (Dmel_CG9533): rutabaga, isoform A [K08041; EC 4.6.1.1]
